A KEGG organism pathway
Organism: Pseudomonas pergaminensis (Prokaryotes > Bacteria > other Gammaproteobacteria > Pseudomonas)
Genes are placed on KEGG's reference pathway by orthology. The organism may not use every step.
Only part of this genome's gene assignments is listed here.

Reaction sequence 1
1. 3-Phospho-D-glycerate => 3-Phosphonooxypyruvate. 3-Phospho-D-glycerate + NAD+ <=> 3-Phosphonooxypyruvate + NADH + H+ (R01513, EC 1.1.1.95). Catalysed by D-3-phosphoglycerate dehydrogenase / 2-oxoglutarate reductase: serA (KUA23_28525).
2. 3-Phosphonooxypyruvate => O-Phospho-L-serine. O-Phospho-L-serine + 2-Oxoglutarate <=> 3-Phosphonooxypyruvate + L-Glutamate (R04173, EC 2.6.1.52). Catalysed by phosphoserine aminotransferase: serC (KUA23_08500).
3. O-Phospho-L-serine => L-Serine. O-Phospho-L-serine + H2O <=> L-Serine + Orthophosphate (R00582, EC 3.1.3.3). Catalysed by phosphoserine phosphatase: serB (KUA23_02580); phosphoserine / homoserine phosphotransferase: thrH (KUA23_22615).

Reaction sequence 2 (genes listed for only part of it)
1. Glycine => L-Serine. 5,10-Methylenetetrahydrofolate + Glycine + H2O <=> Tetrahydrofolate + L-Serine (R00945, EC 2.1.2.1). Catalysed by glycine hydroxymethyltransferase: glyA (KUA23_25980), glyA (KUA23_27655).
2. L-Serine => Hydroxypyruvate. Reaction R00588.
3. Hydroxypyruvate => D-Glycerate. D-Glycerate + NAD+ <=> Hydroxypyruvate + NADH + H+ (R01388, EC 1.1.1.29). Catalysed by glycerate dehydrogenase: KUA23_04820.
4. D-Glycerate => 2-Phospho-D-glycerate. D-Glycerate + ATP <=> 2-Phospho-D-glycerate + ADP (R08572, EC 2.7.1.165). Catalysed by glycerate 2-kinase: KUA23_09300.
5. 2-Phospho-D-glycerate <=> Phosphoenolpyruvate. 2-Phospho-D-glycerate <=> Phosphoenolpyruvate + H2O (R00658, EC 4.2.1.11). Catalysed by enolase 1/2/3: eno (KUA23_06530).
6. Phosphoenolpyruvate => Oxaloacetate. Orthophosphate + Oxaloacetate <=> H2O + Phosphoenolpyruvate + CO2 (R00345, EC 4.1.1.31). Catalysed by phosphoenolpyruvate carboxylase: ppc (KUA23_06275).
7. Oxaloacetate => (S)-Malate. Reaction R00342.
8. (S)-Malate => L-Malyl-CoA. Reaction R01256.
9. L-Malyl-CoA => Glyoxylate. Reaction R00473.
10. Glyoxylate => Glycine. Reaction R00588.

Further reactions
- Acetyl phosphate <=> Acetyl-CoA. Acetyl-CoA + Orthophosphate <=> CoA + Acetyl phosphate (R00230, EC 2.3.1.8). Catalysed by phosphate acetyltransferase: pta (KUA23_04030).
- Acetate <=> Acetyl-CoA. ATP + Acetate + CoA <=> AMP + Diphosphate + Acetyl-CoA (R00235, EC 6.2.1.1). Catalysed by acetyl-CoA synthetase: KUA23_18555, acs (KUA23_23320), acs (KUA23_25610).
- Glycerone phosphate <=> D-Fructose 1,6-bisphosphate. D-Fructose 1,6-bisphosphate <=> Glycerone phosphate + D-Glyceraldehyde 3-phosphate (R01068, EC 4.1.2.13). Catalysed by fructose-bisphosphate aldolase, class II: fba (KUA23_27900).
- L-Serine => 5,10-Methylenetetrahydromethanopterin. L-Serine + 5,6,7,8-Tetrahydromethanopterin <=> 5,10-Methylenetetrahydromethanopterin + Glycine + H2O (R09099, EC 2.1.2.1). Catalysed by glycine hydroxymethyltransferase: glyA.
- 2-Phospho-D-glycerate <=> 3-Phospho-D-glycerate (R01518, EC 5.4.2.12). Catalysed by 2,3-bisphosphoglycerate-independent phosphoglycerate mutase: gpmI (KUA23_01690).
- Pyruvate => Phosphoenolpyruvate. ATP + Pyruvate + H2O <=> AMP + Phosphoenolpyruvate + Orthophosphate (R00199, EC 2.7.9.2). Catalysed by pyruvate, water dikinase: ppsA (KUA23_22515).
- Formaldehyde => Formate. Formaldehyde + NAD+ + H2O <=> Formate + NADH + H+ (R00604, EC 1.2.1.46). Catalysed by glutathione-independent formaldehyde dehydrogenase: fdhA (KUA23_27625).
- S-(Hydroxymethyl)glutathione => S-Formylglutathione. S-(Hydroxymethyl)glutathione + NAD+ <=> S-Formylglutathione + NADH + H+ (R06983, EC 1.1.1.284). Catalysed by S-(hydroxymethyl)glutathione dehydrogenase / alcohol dehydrogenase: KUA23_06550.
- S-Formylglutathione => Formate. S-Formylglutathione + H2O <=> Formate + Glutathione (R00527, EC 3.1.2.12). Catalysed by S-formylglutathione hydrolase: fghA (KUA23_06555).
- 5,6,7,8-Tetrahydromethanopterin + Formaldehyde => 5,10-Methylenetetrahydromethanopterin. 5,6,7,8-Tetrahydromethanopterin + Formaldehyde <=> 5,10-Methylenetetrahydromethanopterin + H2O (R08058, EC 4.2.1.147). Catalysed by 5,6,7,8-tetrahydromethanopterin hydro-lyase: fae (KUA23_13080).

This pathway is Methane metabolism - Pseudomonas pergaminensis.
KEGG pathway ppeg00680
Class: Metabolism > Energy metabolism

Methane is metabolized principally by methanotrophs and methanogens in the global carbon cycle. Methanotrophs consume methane as the only source of carbon, while methanogens produce methane as a metabolic byproduct. Methylotrophs, which are microorganisms that can obtain energy for growth by oxidizing one-carbon compounds, such as methanol and methane, are situated between methanotrophs and methanogens. Methanogens can obtain energy for growth by converting a limited number of substrates to methane under anaerobic conditions. Three types of methanogenic pathways are known: CO2 to methane, methanol to methane, and acetate to methane. Methanogens use 2-mercaptoethanesulfonate (CoM; coenzyme M) as the terminal methyl carrier in methanogenesis and have four enzymes for CoM biosynthesis. Coenzyme B-Coenzyme M heterodisulfide reductase (Hdr), requiring for the final reaction steps of methanogenic pathway, is divided into two types: cytoplasmic HdrABC in most methanogens and membrane-bound HdrED in Methanosarcina species. In methanotrophs and methyltrophs methane is oxidized to form formaldehyde, which is at the diverging point for further oxidation to CO2 for energy source and assimilation for biosynthesis. There are three pathways that convert formaldehyde to C2 or C3 compounds: serine pathway, ribulose monophosphate pathway, and xylulose monophosphate pathway. The first two pathways are found in prokaryotes and the third is found in yeast. As a special case of methylotrophs, various amines can be used as carbon sources in trimethylamine metabolism.

Modules complete in this genome
- Serine biosynthesis, glycerate-3P => serine (M00020)
